Organism: Nocardia coubleae. Proteins placed by automatic annotation (unreviewed entries).

Sub-pathway: ppGpp from GTP
Step 1 of 2: GTP diphosphokinase (EC 2.7.6.5). Genes: HGA10_20690 (A0A846W8M2)
  GTP + ATP = guanosine 3'-diphosphate 5'-triphosphate + AMP [RHEA:22088]

Pathway: ppGpp biosynthesis (purine metabolism) in Nocardia coubleae.
